DTTP biosynthesis in Acetivibrio saccincola

Class: Pyrimidine metabolism. Proteins placed by automatic annotation (unreviewed entries).

Member: thymidylate synthase (EC 2.1.1.45). Genes: thyA1 (HVS_10740, A0A2K9EJA5)
  dUMP + (6R)-5,10-methylene-5,6,7,8-tetrahydrofolate = 7,8-dihydrofolate + dTMP [RHEA:12104]
